UDP-alpha-D-glucuronate biosynthesis in Circaetus pectoralis

Class: Nucleotide-sugar biosynthesis. Proteins placed by automatic annotation (unreviewed entries).

Sub-pathway: UDP-alpha-D-glucuronate from UDP-alpha-D-glucose
Step 1 of 1: UDP-glucose 6-dehydrogenase (EC 1.1.1.22). Genes: Ugdh (CIRPEC_R06809, A0A7L3ZTL4)
  UDP-alpha-D-glucose + 2 NAD(+) + H2O = UDP-alpha-D-glucuronate + 2 NADH + 3 H(+) [RHEA:23596]
